Lysine biosynthesis in Methylobacter S3L5C

Genome GCF_022788635.1 (Gammaproteobacteria); 12 of 12 orthologous groups present.

- MetL1, Aspartate kinase (COG0527; EC 2.7.2.4): KKZ03_RS19900 (WP_243218492.1, 409 aa)
  L-aspartate + ATP = 4-phospho-L-aspartate + ADP
- Asd, Aspartate-semialdehyde dehydrogenase (COG0136; EC 1.2.1.11): KKZ03_RS14855 (WP_243217589.1, 340 aa)
  L-aspartate 4-semialdehyde + phosphate + NADP(+) = 4-phospho-L-aspartate + NADPH + H(+)
- DapA, 4-hydroxy-tetrahydrodipicolinate synthase (COG0329; EC 4.3.3.7): KKZ03_RS15950 (WP_243217785.1, 291 aa), KKZ03_RS17850 (WP_243218133.1, 296 aa)
  L-aspartate 4-semialdehyde + pyruvate = (2S,4S)-4-hydroxy-2,3,4,5-tetrahydrodipicolinate + H2O + H(+)
- DapB, 4-hydroxy-tetrahydrodipicolinate reductase (COG0289; EC 1.17.1.8): KKZ03_RS07815 (WP_243220952.1, 267 aa)
  (1) (S)-2,3,4,5-tetrahydrodipicolinate + NAD(+) + H2O = (2S,4S)-4-hydroxy-2,3,4,5-tetrahydrodipicolinate + NADH + H(+). (2) (S)-2,3,4,5-tetrahydrodipicolinate + NADP(+) + H2O = (2S,4S)-4-hydroxy-2,3,4,5-tetrahydrodipicolinate + NADPH + H(+)
- DapD, Tetrahydrodipicolinate N-succinyltransferase (COG2171; EC 2.3.1.117): KKZ03_RS04085 (WP_243220228.1, 272 aa)
  (S)-2,3,4,5-tetrahydrodipicolinate + succinyl-CoA + H2O = (S)-2-succinylamino-6-oxoheptanedioate + CoA
- AbgB, N-acetyldiaminopimelate deacetylase (COG1473; EC 3.5.1.47): KKZ03_RS03850 (WP_243220169.1, 390 aa)
  N-acetyl-(2S,6S)-2,6-diaminopimelate + H2O = (2S,6S)-2,6-diaminopimelate + acetate
- DapF, Diaminopimelate epimerase (COG0253; EC 5.1.1.7): KKZ03_RS02495 (WP_243221738.1, 274 aa)
  (2S,6S)-2,6-diaminopimelate = meso-2,6-diaminopimelate
- LysA, Diaminopimelate decarboxylase (COG0019; EC 4.1.1.20): KKZ03_RS00635 (WP_243219276.1, 340 aa), KKZ03_RS02490 (WP_243219825.1, 415 aa), KKZ03_RS08100 (WP_243221000.1, 406 aa), KKZ03_RS08815 (WP_243221125.1, 380 aa)
  meso-2,6-diaminopimelate + H(+) = L-lysine + CO2
- ARO8, 2-aminoadipate aminotransferase (COG1167; EC 2.6.1.39): KKZ03_RS12490 (WP_243217173.1, 477 aa), KKZ03_RS17860 (WP_243218135.1, 491 aa)
  L-2-aminoadipate + 2-oxoglutarate = 2-oxoadipate + L-glutamate
- LysX, LysW-2-aminoadipate ligase (COG0189; EC 6.3.2.43): KKZ03_RS03885 (WP_243220177.1, 315 aa), KKZ03_RS09135 (WP_243221178.1, 297 aa), KKZ03_RS17200 (WP_243218014.1, 491 aa), KKZ03_RS17930 (WP_243218148.1, 310 aa), KKZ03_RS21555 (WP_243218863.1, 339 aa)
  [amino-group carrier protein]-C-terminal-L-glutamate + L-2-aminoadipate + ATP = [amino-group carrier protein]-C-terminal-N-(1,4-dicarboxybutan-1-yl)-L-glutamine + ADP + phosphate + H(+)
- Lys2b, 2-aminoadipate reductase (COG3320; EC 1.2.1.31): KKZ03_RS04985 (WP_243220443.1, 1495 aa)
  (1) (S)-2-amino-6-oxohexanoate + NADP(+) + H2O = L-2-aminoadipate + NADPH + 2 H(+). (2) (S)-2-amino-6-oxohexanoate + NAD(+) + H2O = L-2-aminoadipate + NADH + 2 H(+)
- Saccharopine reductase, EC 1.5.1.10 (COG1748): KKZ03_RS08105 (WP_243221001.1, 475 aa)
